Pathway: Lysosome - Rhodococcus triatomae
KEGG pathway rtm04142
Organism: Rhodococcus triatomae (Prokaryotes > Bacteria > Actinomycetota > Rhodococcus)
The steps and any description are KEGG's general ones. This genome's genes are matched to them by orthology.
Class: Cellular Processes > Transport and catabolism

Genes
  G4H71_08690: formylglycine-generating enzyme family protein [K13444; EC 1.8.3.7]
  G4H71_06295: DUF1211 domain-containing protein [K24915]
